# Purine metabolism - Pseudomonas rhizosphaerae
KEGG pathway prh00230
Organism: Pseudomonas rhizosphaerae (Prokaryotes > Bacteria > other Gammaproteobacteria > Pseudomonas)
Derived from the reference map by orthology, which does not show that the pathway is active here.
Class: Metabolism > Nucleotide metabolism

## De novo purine biosynthesis, PRPP + glutamine => IMP (module M00048, complete in this genome)
(1) 5-Phospho-alpha-D-ribose 1-diphosphate + L-Glutamine => 5-Phosphoribosylamine. 5-Phosphoribosylamine + Diphosphate + L-Glutamate <=> L-Glutamine + 5-Phospho-alpha-D-ribose 1-diphosphate + H2O (R01072, EC 2.4.2.14). Catalysed by amidophosphoribosyltransferase: LT40_01000.
(2) 5-Phosphoribosylamine => 5'-Phosphoribosylglycinamide. ATP + 5-Phosphoribosylamine + Glycine <=> ADP + Orthophosphate + 5'-Phosphoribosylglycinamide (R04144, EC 6.3.4.13). Catalysed by phosphoribosylamine---glycine ligase: LT40_13735.
(3) 5'-Phosphoribosylglycinamide => 5'-Phosphoribosyl-N-formylglycinamide. 10-Formyltetrahydrofolate + 5'-Phosphoribosylglycinamide <=> Tetrahydrofolate + 5'-Phosphoribosyl-N-formylglycinamide (R04325, EC 2.1.2.2). Catalysed by phosphoribosylglycinamide formyltransferase 1: LT40_06700. Alternatively: Formate + ATP + 5'-Phosphoribosylglycinamide <=> ADP + Orthophosphate + 5'-Phosphoribosyl-N-formylglycinamide (R06974, EC 6.3.1.21). Catalysed by phosphoribosylglycinamide formyltransferase 2: purT (LT40_20665).
(4) 5'-Phosphoribosyl-N-formylglycinamide => 2-(Formamido)-N1-(5'-phosphoribosyl)acetamidine. ATP + 5'-Phosphoribosyl-N-formylglycinamide + L-Glutamine + H2O <=> ADP + Orthophosphate + 2-(Formamido)-N1-(5'-phosphoribosyl)acetamidine + L-Glutamate (R04463, EC 6.3.5.3). Catalysed by phosphoribosylformylglycinamidine synthase: LT40_20610.
(5) 2-(Formamido)-N1-(5'-phosphoribosyl)acetamidine => Aminoimidazole ribotide. ATP + 2-(Formamido)-N1-(5'-phosphoribosyl)acetamidine <=> ADP + Orthophosphate + Aminoimidazole ribotide (R04208, EC 6.3.3.1). Catalysed by phosphoribosylformylglycinamidine cyclo-ligase: LT40_06705.
(6) Aminoimidazole ribotide => 5-Carboxyamino-1-(5-phospho-D-ribosyl)imidazole. ATP + Aminoimidazole ribotide + HCO3- <=> ADP + Orthophosphate + 5-Carboxyamino-1-(5-phospho-D-ribosyl)imidazole (R07404, EC 6.3.4.18). Catalysed by 5-(carboxyamino)imidazole ribonucleotide synthase: LT40_16595.
(7) 5-Carboxyamino-1-(5-phospho-D-ribosyl)imidazole <=> 1-(5-Phospho-D-ribosyl)-5-amino-4-imidazolecarboxylate (R07405, EC 5.4.99.18). Catalysed by 5-(carboxyamino)imidazole ribonucleotide mutase: LT40_16590.
(8) 1-(5-Phospho-D-ribosyl)-5-amino-4-imidazolecarboxylate <=> 1-(5'-Phosphoribosyl)-5-amino-4-(N-succinocarboxamide)-imidazole. ATP + 1-(5-Phospho-D-ribosyl)-5-amino-4-imidazolecarboxylate + L-Aspartate <=> ADP + Orthophosphate + 1-(5'-Phosphoribosyl)-5-amino-4-(N-succinocarboxamide)-imidazole (R04591, EC 6.3.2.6). Catalysed by phosphoribosylaminoimidazole-succinocarboxamide synthase: LT40_00180.
(9) 1-(5'-Phosphoribosyl)-5-amino-4-(N-succinocarboxamide)-imidazole <=> 1-(5'-Phosphoribosyl)-5-amino-4-imidazolecarboxamide. 1-(5'-Phosphoribosyl)-5-amino-4-(N-succinocarboxamide)-imidazole <=> Fumarate + 1-(5'-Phosphoribosyl)-5-amino-4-imidazolecarboxamide (R04559, EC 4.3.2.2). Catalysed by adenylosuccinate lyase: LT40_11555.
(10) 1-(5'-Phosphoribosyl)-5-amino-4-imidazolecarboxamide => 1-(5'-Phosphoribosyl)-5-formamido-4-imidazolecarboxamide. 10-Formyltetrahydrofolate + 1-(5'-Phosphoribosyl)-5-amino-4-imidazolecarboxamide <=> Tetrahydrofolate + 1-(5'-Phosphoribosyl)-5-formamido-4-imidazolecarboxamide (R04560, EC 2.1.2.3). Catalysed by phosphoribosylaminoimidazolecarboxamide formyltransferase / IMP cyclohydrolase: purH (LT40_13730).
(11) 1-(5'-Phosphoribosyl)-5-formamido-4-imidazolecarboxamide <=> IMP. IMP + H2O <=> 1-(5'-Phosphoribosyl)-5-formamido-4-imidazolecarboxamide (R01127, EC 3.5.4.10). Catalysed by phosphoribosylaminoimidazolecarboxamide formyltransferase / IMP cyclohydrolase: purH.

## Purine degradation, xanthine => urea (module M00546, complete in this genome)
(1) Xanthine => Urate. Xanthine + NAD+ + H2O <=> Urate + NADH + H+ (R02103, EC 1.17.1.4). Catalysed by xanthine dehydrogenase YagR molybdenum-binding subunit: LT40_08040, LT40_12750, LT40_19575; xanthine dehydrogenase YagS FAD-binding subunit: LT40_08045, LT40_12755, LT40_19570; xanthine dehydrogenase small subunit: LT40_09135; xanthine dehydrogenase large subunit: LT40_09130; xanthine dehydrogenase YagT iron-sulfur-binding subunit: LT40_08050, LT40_12760, LT40_19565.
(2) Urate => 5-Hydroxyisourate. Urate + NADH + H+ + Oxygen <=> 5-Hydroxyisourate + NAD+ + H2O (R09514, EC 1.14.13.113). Catalysed by FAD-dependent urate hydroxylase: LT40_12725.
(3) 5-Hydroxyisourate => 5-Hydroxy-2-oxo-4-ureido-2,5-dihydro-1H-imidazole-5-carboxylate. 5-Hydroxyisourate + H2O <=> 5-Hydroxy-2-oxo-4-ureido-2,5-dihydro-1H-imidazole-5-carboxylate (R06601, EC 3.5.2.17). Catalysed by 5-hydroxyisourate hydrolase: LT40_09900, LT40_12540.
(4) 5-Hydroxy-2-oxo-4-ureido-2,5-dihydro-1H-imidazole-5-carboxylate => (S)-Allantoin. 5-Hydroxy-2-oxo-4-ureido-2,5-dihydro-1H-imidazole-5-carboxylate <=> (S)-Allantoin + CO2 (R06604, EC 4.1.1.97). Catalysed by 2-oxo-4-hydroxy-4-carboxy-5-ureidoimidazoline decarboxylase: LT40_12550.
(5) (S)-Allantoin <=> Allantoate. (S)-Allantoin + H2O <=> Allantoate (R02425, EC 3.5.2.5). Catalysed by allantoinase: LT40_12545.
(6) Allantoate <=> Urea. Allantoate + H2O <=> (S)-Ureidoglycolate + Urea (R02422, EC 3.5.3.4). Catalysed by allantoicase: LT40_12555.

## Adenine ribonucleotide degradation, AMP => Urate (module M00958, complete in this genome)
(1) AMP => IMP. Reaction R00181. No gene is listed for this step.
(2) IMP => Inosine. IMP + H2O <=> Inosine + Orthophosphate (R01126, EC 3.1.3.5, 3.1.3.-). Catalysed by 5'/3'-nucleotidase: LT40_00550; GMP/IMP 5'-nucleotidase: LT40_17525.
(3) From the substrate of step 1: AMP => Adenosine. AMP + H2O <=> Adenosine + Orthophosphate (R00183, EC 3.1.3.5). Catalysed by 5'/3'-nucleotidase: LT40_00550.
(4) Adenosine => Inosine. Adenosine + H2O <=> Inosine + Ammonia (R01560, EC 3.5.4.4). Catalysed by purine-nucleoside/S-methyl-5'-thioadenosine phosphorylase / adenosine deaminase: LT40_19855.
(5) Inosine <=> Hypoxanthine. Inosine + Orthophosphate <=> Hypoxanthine + alpha-D-Ribose 1-phosphate (R01863, EC 2.4.2.1). Catalysed by purine-nucleoside/S-methyl-5'-thioadenosine phosphorylase / adenosine deaminase: LT40_19855; purine/pyrimidine-nucleoside phosphorylase: LT40_06110.
(6) Hypoxanthine => Xanthine. Hypoxanthine + NAD+ + H2O <=> Xanthine + NADH + H+ (R01768, EC 1.17.1.4). Catalysed by xanthine dehydrogenase YagR molybdenum-binding subunit: LT40_08040, LT40_12750, LT40_19575; xanthine dehydrogenase YagS FAD-binding subunit: LT40_08045, LT40_12755, LT40_19570; xanthine dehydrogenase small subunit: LT40_09135; xanthine dehydrogenase large subunit: LT40_09130; xanthine dehydrogenase YagT iron-sulfur-binding subunit: LT40_08050, LT40_12760, LT40_19565.
(7) Xanthine => Urate. Reaction R02103 (LT40_08040, LT40_12750, LT40_19575, LT40_08045, LT40_12755, LT40_19570, LT40_09135, LT40_09130, LT40_08050, LT40_12760, LT40_19565), as in step 1 of module M00546.

## Guanine ribonucleotide biosynthesis, IMP => GDP,GTP (module M00050, complete in this genome)
(1) IMP => Xanthosine 5'-phosphate. IMP + NAD+ + H2O <=> Xanthosine 5'-phosphate + NADH + H+ (R01130, EC 1.1.1.205). Catalysed by IMP dehydrogenase: LT40_20535.
(2) Xanthosine 5'-phosphate => GMP. ATP + Xanthosine 5'-phosphate + Ammonia <=> AMP + Diphosphate + GMP (R01230, EC 6.3.5.2). Catalysed by GMP synthase (glutamine-hydrolysing): LT40_14125, guaA (LT40_20540). Alternatively: ATP + Xanthosine 5'-phosphate + L-Glutamine + H2O <=> AMP + Diphosphate + GMP + L-Glutamate (R01231, EC 6.3.5.2). Catalysed by GMP synthase (glutamine-hydrolysing): LT40_14125, guaA.
(3) GMP <=> GDP. ATP + GMP <=> ADP + GDP (R00332, EC 2.7.4.8). Catalysed by guanylate kinase: LT40_16760.
(4) GDP <=> GTP. ATP + GDP <=> ADP + GTP (R00330, EC 2.7.4.6). Catalysed by nucleoside-diphosphate kinase: LT40_03565.

## Adenine ribonucleotide biosynthesis, IMP => ADP,ATP (module M00049, complete in this genome)
(1) IMP => N6-(1,2-Dicarboxyethyl)-AMP. GTP + IMP + L-Aspartate <=> GDP + Orthophosphate + N6-(1,2-Dicarboxyethyl)-AMP (R01135, EC 6.3.4.4). Catalysed by adenylosuccinate synthase: LT40_14040.
(2) N6-(1,2-Dicarboxyethyl)-AMP => AMP. N6-(1,2-Dicarboxyethyl)-AMP <=> Fumarate + AMP (R01083, EC 4.3.2.2). Catalysed by adenylosuccinate lyase: LT40_11555.
(3) AMP <=> ADP. ATP + AMP <=> 2 ADP (R00127, EC 2.7.4.3). Catalysed by adenylate kinase: LT40_20875.
(4) ADP <=> ATP. ATP + NDP <=> ADP + Nucleoside triphosphate (R00331, EC 2.7.4.6). Catalysed by nucleoside-diphosphate kinase: LT40_03565.

## Deoxyribonucleotide biosynthesis, ADP/GDP/CDP/UDP => dATP/dGTP/dCTP/dUTP (module M00053, complete in this genome)
(1) ADP => dADP. dADP + Thioredoxin disulfide + H2O <=> Thioredoxin + ADP (R02017, EC 1.17.4.1). Catalysed by ribonucleoside-diphosphate reductase alpha chain: LT40_04745; ribonucleoside-diphosphate reductase beta chain: LT40_00065.
(2) dADP <=> dATP. ATP + dADP <=> ADP + dATP (R01137, EC 2.7.4.6). Catalysed by nucleoside-diphosphate kinase: LT40_03565.
(3) New starting compound: GDP => dGDP. dGDP + Thioredoxin disulfide + H2O <=> GDP + Thioredoxin (R02019, EC 1.17.4.1). Catalysed by ribonucleoside-diphosphate reductase alpha chain: LT40_04745; ribonucleoside-diphosphate reductase beta chain: LT40_00065.
(4) dGDP <=> dGTP. ATP + dGDP <=> ADP + dGTP (R01857, EC 2.7.4.6). Catalysed by nucleoside-diphosphate kinase: LT40_03565.
(5) New starting compound: CDP => dCDP. dCDP + Thioredoxin disulfide + H2O <=> Thioredoxin + CDP (R02024, EC 1.17.4.1). Catalysed by ribonucleoside-diphosphate reductase alpha chain: LT40_04745; ribonucleoside-diphosphate reductase beta chain: LT40_00065.
(6) dCDP => dCTP. ATP + dCDP <=> ADP + dCTP (R02326, EC 2.7.4.6). Catalysed by nucleoside-diphosphate kinase: LT40_03565.
(7) New starting compound: UDP => dUDP. dUDP + Thioredoxin disulfide + H2O <=> Thioredoxin + UDP (R02018, EC 1.17.4.1). Catalysed by ribonucleoside-diphosphate reductase alpha chain: LT40_04745; ribonucleoside-diphosphate reductase beta chain: LT40_00065.
(8) dUDP => dUTP. ATP + dUDP <=> ADP + dUTP (R02331, EC 2.7.4.6). Catalysed by nucleoside-diphosphate kinase: LT40_03565.

## Guanine ribonucleotide degradation, GMP => Urate (module M00959, complete in this genome)
(1) GMP => Guanosine. GMP + H2O <=> Guanosine + Orthophosphate (R01227, EC 3.1.3.5, 3.1.3.-). Catalysed by 5'/3'-nucleotidase: LT40_00550; GMP/IMP 5'-nucleotidase: LT40_17525.
(2) Guanosine <=> Guanine. Guanosine + Orthophosphate <=> Guanine + alpha-D-Ribose 1-phosphate (R02147, EC 2.4.2.1). Catalysed by purine-nucleoside/S-methyl-5'-thioadenosine phosphorylase / adenosine deaminase: LT40_19855; purine/pyrimidine-nucleoside phosphorylase: LT40_06110.
(3) Guanine => Xanthine. Guanine + H2O <=> Xanthine + Ammonia (R01676, EC 3.5.4.3). Catalysed by guanine deaminase: LT40_09120.
(4) Xanthine => Urate. Reaction R02103 (LT40_08040, LT40_12750, LT40_19575, LT40_08045, LT40_12755, LT40_19570, LT40_09135, LT40_09130, LT40_08050, LT40_12760, LT40_19565), as in step 1 of module M00546.

## Further reactions
  D-Ribose 5-phosphate => 5-Phospho-alpha-D-ribose 1-diphosphate. ATP + D-Ribose 5-phosphate <=> AMP + 5-Phospho-alpha-D-ribose 1-diphosphate (R01049, EC 2.7.6.1). Catalysed by ribose-phosphate pyrophosphokinase: LT40_20130.
  1-(5'-Phosphoribosyl)-5-amino-4-imidazolecarboxamide <=> 5-Amino-4-imidazolecarboxyamide. 1-(5'-Phosphoribosyl)-5-amino-4-imidazolecarboxamide + Diphosphate <=> 5-Amino-4-imidazolecarboxyamide + 5-Phospho-alpha-D-ribose 1-diphosphate (R04378, EC 2.4.2.7). Catalysed by adenine phosphoribosyltransferase: LT40_02715.
  AMP => Adenine. AMP + H2O <=> Adenine + D-Ribose 5-phosphate (R00182, EC 3.2.2.4). Catalysed by AMP nucleosidase: LT40_19250; pyrimidine/purine-5'-nucleotide nucleosidase: LT40_09825.
  Adenine => Hypoxanthine. Adenine + H2O <=> Hypoxanthine + Ammonia (R01244, EC 3.5.4.2). Catalysed by adenine deaminase: LT40_13555.
  Hypoxanthine => IMP. IMP + Diphosphate <=> Hypoxanthine + 5-Phospho-alpha-D-ribose 1-diphosphate (R01132, EC 2.4.2.8). Catalysed by hypoxanthine phosphoribosyltransferase: LT40_20230.
  dAMP <=> dADP. ATP + dAMP <=> ADP + dADP (R01547, EC 2.7.4.3). Catalysed by adenylate kinase: LT40_20875.
  dAMP <=> Deoxyadenosine. dAMP + H2O <=> Deoxyadenosine + Orthophosphate (R02088, EC 3.1.3.5). Catalysed by 5'/3'-nucleotidase: LT40_00550.
  AMP <=> Adenine. AMP + Diphosphate <=> Adenine + 5-Phospho-alpha-D-ribose 1-diphosphate (R00190, EC 2.4.2.7). Catalysed by adenine phosphoribosyltransferase: LT40_02715.
  Adenosine <=> Adenine. Adenosine + Orthophosphate <=> Adenine + alpha-D-Ribose 1-phosphate (R01561, EC 2.4.2.1). Catalysed by purine-nucleoside/S-methyl-5'-thioadenosine phosphorylase / adenosine deaminase: LT40_19855; purine/pyrimidine-nucleoside phosphorylase: LT40_06110.
  Xanthine => Xanthosine 5'-phosphate. Xanthosine 5'-phosphate + Diphosphate <=> Xanthine + 5-Phospho-alpha-D-ribose 1-diphosphate (R02142, EC 2.4.2.22, 2.4.2.8). Catalysed by hypoxanthine phosphoribosyltransferase: LT40_20230; xanthine phosphoribosyltransferase: LT40_16905.
  Xanthosine 5'-phosphate => Xanthosine. Xanthosine 5'-phosphate + H2O <=> Xanthosine + Orthophosphate (R02719, EC 3.1.3.5). Catalysed by 5'/3'-nucleotidase: LT40_00550.
  Xanthosine <=> Xanthine. Xanthosine + Orthophosphate <=> Xanthine + alpha-D-Ribose 1-phosphate (R02297, EC 2.4.2.1). Catalysed by purine/pyrimidine-nucleoside phosphorylase: LT40_06110.
  (S)-Allantoin <=> (R)(-)-Allantoin (R03925, EC 5.1.99.3). Catalysed by allantoin racemase: LT40_04530.
  (S)-Ureidoglycolate <=> Urea + Glyoxylate. (S)-Ureidoglycolate <=> Glyoxylate + Urea (R00776, EC 4.3.2.3). Catalysed by ureidoglycolate lyase: LT40_12560.
  Urea => HCO3- + Ammonia. Urea + 2 H2O <=> HCO3- + 2 Ammonia (R13420, EC 3.5.1.5). Catalysed by urease subunit alpha: ureC (LT40_13840); urease subunit beta: ureB (LT40_13835); urease subunit gamma: ureA (LT40_13825).
  Oxamate => Oxalate + Ammonia. Oxamate + H2O <=> Oxalate + Ammonia (R11617, EC 3.5.1.126). Catalysed by oxamate amidohydrolase: LT40_00260.
  P1,P4-Bis(5'-adenosyl)tetraphosphate => ADP. P1,P4-Bis(5'-adenosyl)tetraphosphate + H2O <=> 2 ADP (R00125, EC 3.6.1.41). Catalysed by bis(5'-nucleosyl)-tetraphosphatase (symmetrical): LT40_18380.
  ATP => AMP. ATP + H2O <=> AMP + Diphosphate (R00087, EC 3.6.1.9). Catalysed by nucleoside triphosphate diphosphatase: LT40_06675.
  3',5'-Cyclic AMP => AMP. 3',5'-Cyclic AMP + H2O <=> AMP (R00191, EC 3.1.4.53). Catalysed by 3',5'-cyclic-AMP phosphodiesterase: LT40_14230.
  Guanine => GMP. GMP + Diphosphate <=> Guanine + 5-Phospho-alpha-D-ribose 1-diphosphate (R01229, EC 2.4.2.22, 2.4.2.8). Catalysed by hypoxanthine phosphoribosyltransferase: LT40_20230; xanthine phosphoribosyltransferase: LT40_16905.
  dGTP => dGMP. dGTP + H2O <=> dGMP + Diphosphate (R01855, EC 3.6.1.-). Catalysed by XTP/dITP diphosphohydrolase: LT40_14885.
  dGMP <=> Deoxyguanosine. dGMP + H2O <=> Deoxyguanosine + Orthophosphate (R01968, EC 3.1.3.5). Catalysed by 5'/3'-nucleotidase: LT40_00550.
  dGMP <=> dGDP. ATP + dGMP <=> ADP + dGDP (R02090, EC 2.7.4.8). Catalysed by guanylate kinase: LT40_16760.
  N6-Succino-2-amino-2'-deoxyadenylate => dZMP. N6-Succino-2-amino-2'-deoxyadenylate <=> dZMP + Fumarate (R12851, EC 4.3.2.2). Catalysed by adenylosuccinate lyase: LT40_11555.
  dZMP => dZDP. dZMP + ATP <=> dZDP + ADP (R12852, EC 2.7.4.8). Catalysed by guanylate kinase: LT40_16760.
  dZDP => dZTP. dZDP + ATP <=> dZTP + ADP (R12853, EC 2.7.4.6). Catalysed by nucleoside-diphosphate kinase: LT40_03565.
  dGTP => Deoxyguanosine. dGTP + H2O <=> Deoxyguanosine + Triphosphate (R01856, EC 3.1.5.1). Catalysed by dGTPase: LT40_07290.
  GTP => GMP. GTP + H2O <=> GMP + Diphosphate (R00426, EC 3.6.1.9). Catalysed by nucleoside triphosphate diphosphatase: LT40_06675.
  GTP => Guanosine 3'-diphosphate 5'-triphosphate. ATP + GTP <=> AMP + Guanosine 3'-diphosphate 5'-triphosphate (R00429, EC 2.7.6.5). Catalysed by GTP pyrophosphokinase: relA (LT40_06670); GTP diphosphokinase / guanosine-3',5'-bis(diphosphate) 3'-diphosphatase: LT40_16750.
  Guanosine 3'-diphosphate 5'-triphosphate <=> Guanosine 3',5'-bis(diphosphate). Guanosine 3'-diphosphate 5'-triphosphate + H2O <=> Guanosine 3',5'-bis(diphosphate) + Orthophosphate (R03409, EC 3.6.1.11, 3.6.1.40). Catalysed by exopolyphosphatase / guanosine-5'-triphosphate,3'-diphosphate pyrophosphatase: LT40_17120.
  Guanosine 3',5'-bis(diphosphate) <=> GDP. Guanosine 3',5'-bis(diphosphate) + H2O <=> GDP + Diphosphate (R00336, EC 3.1.7.2). Catalysed by GTP diphosphokinase / guanosine-3',5'-bis(diphosphate) 3'-diphosphatase: LT40_16750.
  IDP <=> ITP. ATP + IDP <=> ADP + ITP (R00722, EC 2.7.4.6). Catalysed by nucleoside-diphosphate kinase: LT40_03565.
  ITP => IMP. ITP + H2O <=> IMP + Diphosphate (R00720, EC 3.6.1.66). Catalysed by XTP/dITP diphosphohydrolase: LT40_14885; nucleoside triphosphate diphosphatase: LT40_06675.
  ADP-ribose => D-Ribose 5-phosphate. ADP-ribose + H2O <=> AMP + D-Ribose 5-phosphate (R01054, EC 3.6.1.13, 3.6.1.-). Catalysed by ADP-ribose diphosphatase: nudF (LT40_14240); ADP compounds hydrolase: LT40_17530.
  alpha-D-Ribose 1-phosphate <=> D-Ribose 5-phosphate (R01057, EC 5.4.2.2). Catalysed by phosphoglucomutase: LT40_10340; phosphomannomutase / phosphoglucomutase: LT40_09225, LT40_16795.
  XTP => Xanthosine 5'-phosphate. XTP + H2O <=> Xanthosine 5'-phosphate + Diphosphate (R02720, EC 3.6.1.66). Catalysed by XTP/dITP diphosphohydrolase: LT40_14885.
  dIDP <=> dITP. ATP + dIDP <=> ADP + dITP (R03530, EC 2.7.4.6). Catalysed by nucleoside-diphosphate kinase: LT40_03565.
  dITP => 2'-Deoxyinosine 5'-phosphate. dITP + H2O <=> 2'-Deoxyinosine 5'-phosphate + Diphosphate (R03531, EC 3.6.1.66). Catalysed by XTP/dITP diphosphohydrolase: LT40_14885.
  3'-AMP => Adenosine. 3'-AMP + H2O <=> Adenosine + Orthophosphate (R01562, EC 3.1.3.6). Catalysed by 5'/3'-nucleotidase: LT40_00550.
  Guanosine 3'-phosphate => Guanosine. Guanosine 3'-phosphate + H2O <=> Guanosine + Orthophosphate (R02148, EC 3.1.3.6). Catalysed by 5'/3'-nucleotidase: LT40_00550.
  Sulfate => Adenylyl sulfate. ATP + Sulfate <=> Diphosphate + Adenylyl sulfate (R00529, EC 2.7.7.4). Catalysed by bifunctional enzyme CysN/CysC: LT40_03930; sulfate adenylyltransferase subunit 2: LT40_03925.
  Adenylyl sulfate => 3'-Phosphoadenylyl sulfate. ATP + Adenylyl sulfate <=> ADP + 3'-Phosphoadenylyl sulfate (R00509, EC 2.7.1.25). Catalysed by bifunctional enzyme CysN/CysC: LT40_03930.

## Modules complete in this genome
  De novo purine biosynthesis, PRPP + glutamine => IMP (M00048)
  Adenine ribonucleotide biosynthesis, IMP => ADP,ATP (M00049)
  Guanine ribonucleotide biosynthesis, IMP => GDP,GTP (M00050)
  Deoxyribonucleotide biosynthesis, ADP/GDP/CDP/UDP => dATP/dGTP/dCTP/dUTP (M00053)
  PRPP biosynthesis, ribose-5P => PRPP (M00005)
  Purine degradation, xanthine => urea (M00546)
  Guanine ribonucleotide degradation, GMP => Urate (M00959)
  Adenine ribonucleotide degradation, AMP => Urate (M00958)
